D-ribose degradation in Debaryomyces fabryi

Class: Carbohydrate metabolism. Proteins placed by automatic annotation (unreviewed entries).

Sub-pathway: D-ribose 5-phosphate from beta-D-ribopyranose
Step 2 of 2: ribokinase (EC 2.7.1.15). Genes: RBK1 (AC631_03274, A0A0V1PXI0)
  D-ribose + ATP = D-ribose 5-phosphate + ADP + H(+) [RHEA:13697]
